# Efferocytosis - Rhynchophorus ferrugineus (red palm weevil)
KEGG pathway rfg04148
Organism: Rhynchophorus ferrugineus (red palm weevil) (Eukaryotes > Animals > Insects > Coleoptera)
Projected from a reference pathway through KEGG orthologs, so not all of it need apply to this organism.
Class: Cellular Processes > Transport and catabolism

Interactions and regulation (reference wiring, genes placed by orthology):
143192787 [ANO4] changes state to Phosphatidylserine.
ATP8A binds Cdc50.
ATP8A changes state to Phosphatidylserine.
Calr binds LRP1.
LRP1 binds ced-6.
ced-6 activates Mtl group (Mtl, 143191142 [RAC1], 143202950 [RAC1], 143204117 [RAC1]).
drpr binds ced-6.
hop phosphorylates rl.
Dsor1 phosphorylates rl.
rl indirectly induces expression of SERCA.
SERCA indirectly inhibits CaMKII.
CaMKII phosphorylates 143197674 [P38].
Crk activates mbc by binding.
mbc activates Mtl group.
Ced-12/143195162 [ELMO1] binds mbc.
Rab5 binds Vps8 group (Vps8, Vps11, Vps16A, dor, car).
NAD+ activates Sirt1.
Sirt1 activates exd.
Vps11 group (Vps11, Vps16A, dor, car, Vps39, lt) binds Rab7.

Genes:
143195794: lipase 3-like isoform X1 [K01052; EC 3.1.1.13]
arg (143202008): arginase [K01476; EC 3.5.3.1]
Dsor1 (143197235): mitogen-activated protein kinase kinase 1 [K04368; EC 2.7.12.2]
rl (143199952): (RefSeq) mitogen-activated protein kinase rl isoform X1 [K04371; EC 2.7.11.24]
Mtl (143190634): ras-related C3 botulinum toxin substrate 1-like [K04392]
143191142: ras-like GTP-binding protein RhoL [K04392]
143202950: ras-like GTP-binding protein RhoL [K04392]
143204117: ras-related protein Rac1 [K04392]
143197955: caspase-1-like isoform X1 [K04397; EC 3.4.22.60]
143198812: caspase-1-like isoform X1 [K04397; EC 3.4.22.60]
143198814: caspase-1-like isoform X1 [K04397; EC 3.4.22.60]
Crk (143197344): C-crk adapter molecule crk [K04438]
143197674: p38 MAP kinase [K04441; EC 2.7.11.24]
hop (143201685): Janus kinase 2 [K04447; EC 2.7.10.2]
CaMKII (143198786): calcium/calmodulin-dependent protein kinase (CaM kinase) II [K04515; EC 2.7.11.17]
LRP1 (143201630): (RefSeq) LDL receptor protein 1 [K04550]
Sk2 (143198566): sphingosine kinase [K04718; EC 2.7.1.91]
Fak (143196489): focal adhesion kinase 1 [K05725; EC 2.7.10.2]
SERCA (143191809): P-type Ca2+ transporter type 2A [K05853; EC 7.2.2.10]
CrebB (143199572): cyclic AMP-responsive element-binding protein 1-like isoform X1 [K05870]
Tace (143197401): disintegrin and metalloproteinase domain-containing protein 17 [K06059; EC 3.4.24.86]
143192905: lysophospholipase III [K06129; EC 3.1.1.5]
csw (143201893): tyrosine-protein phosphatase non-receptor type 11 [K07293; EC 3.1.3.48]
Glut1 (143198448): MFS transporter, SP family, solute carrier family 2 (facilitated glucose transporter), member 1 [K07299]
143202487: MFS transporter, SP family, solute carrier family 2 (facilitated glucose transporter), member 1 [K07299]
Rab14 (143202908): (RefSeq) RAS oncogene family member Rab14 [K07881]
Rab5 (143202909): (RefSeq) RAS oncogene family member Rab5 [K07888]
Rab7 (143192778): (RefSeq) RAS oncogene family member Rab7 [K07897; EC 3.6.5.2]
Calr (143199991): calreticulin [K08057]
sima (143201165): (RefSeq) HIF-1 transcription factor component sima isoform X1 [K08268]
whd (143199164): carnitine O-palmitoyltransferase 1, liver isoform [K08765; EC 2.3.1.21]
tgo (143197464): (RefSeq) aryl hydrocarbon receptor nuclear translocator homolog tgo isoform X1 [K09097]
exd (143194794): (RefSeq) PBX homeobox extradenticle isoform X1 [K09355]
Sirt1 (143198781): (RefSeq) sirtuin 1 isoform X1 [K11411; EC 2.3.1.286]
143195162: engulfment and cell motility protein 1 [K12366]
Ced-12 (143204290): engulfment and cell motility protein 1 [K12366]
mbc (143200291): (RefSeq) dedicator of cytokinesis protein myoblast city isoform X1 [K13708]
ATP8A (143204574): phospholipid-transporting ATPase [K14802; EC 7.6.2.1]
iPLA2-VIA (143204260): calcium-independent phospholipase A2 [K16343; EC 3.1.1.4]
143192787: anoctamin-4 [K19499]
Vps8 (143198563): (RefSeq) vacuolar protein sorting 8 [K20178]
Vps11 (143201966): (RefSeq) vacuolar protein sorting 11 isoform X1 [K20179]
Vps16A (143189986): (RefSeq) vacuolar protein sorting 16 [K20180]
dor (143195470): (RefSeq) vacuolar protein sorting-associated protein 18 dor isoform X1 [K20181]
car (143194297): (RefSeq) vacuolar protein sorting-associated protein 33A isoform X1 [K20182]
Vps39 (143190607): (RefSeq) vacuolar protein sorting 39 [K20183]
lt (143192997): (RefSeq) vacuolar protein sorting-associated protein light isoform X1 [K20184]
ced-6 (143201571): (RefSeq) PTB domain-containing adapter protein ced-6 isoform X1 [K23285]
drpr (143190392): (RefSeq) multiple EGF like domains draper isoform X1 [K24068]
Cdc50 (143200104): cell cycle control protein 50 [K26935]
